# K4CFZ5
Organism: Solanum lycopersicum

Ligands in cell-cell communication lists:
SlMMP1: listed by PlantPhoneDB; from orthologs
SlMMP2: listed by PlantPhoneDB; from orthologs